CMP-3-deoxy-D-manno-octulosonate biosynthesis in Marinobacter nanhaiticus D15-8W

Class: Nucleotide-sugar biosynthesis. Proteins placed by automatic annotation (unreviewed entries).

Sub-pathway: CMP-3-deoxy-D-manno-octulosonate from 3-deoxy-D-manno-octulosonate and CTP
Step 1 of 1: 3-deoxy-manno-octulosonate cytidylyltransferase (EC 2.7.7.38). Genes: kdsB (J057_20205, N6VUF6)
  3-deoxy-alpha-D-manno-oct-2-ulosonate + CTP = CMP-3-deoxy-beta-D-manno-octulosonate + diphosphate [RHEA:23448]
